Pathway: Biotin metabolism - Mycolicibacter hiberniae
KEGG pathway mhib00780
Organism: Mycolicibacter hiberniae (Prokaryotes > Bacteria > Actinomycetota > Mycolicibacter)
Genes are placed on KEGG's reference pathway by orthology. The organism may not use every step.
Class: Metabolism > Metabolism of cofactors and vitamins

## Biotin biosynthesis, pimeloyl-ACP/CoA => biotin (module M00123, complete in this genome)
1. Pimeloyl-[acyl-carrier protein] => 8-Amino-7-oxononanoate. Pimeloyl-[acyl-carrier protein] + L-Alanine <=> 8-Amino-7-oxononanoate + Acyl-carrier protein + CO2 (R10124, EC 2.3.1.47). Catalysed by 8-amino-7-oxononanoate synthase: bioF (MHIB_16200).
2. New starting compound: Pimeloyl-CoA => 8-Amino-7-oxononanoate. Pimeloyl-CoA + L-Alanine <=> 8-Amino-7-oxononanoate + CoA + CO2 (R03210, EC 2.3.1.47). Catalysed by 8-amino-7-oxononanoate synthase: bioF.
3. 8-Amino-7-oxononanoate => 7,8-Diaminononanoate. S-Adenosyl-L-methionine + 8-Amino-7-oxononanoate <=> S-Adenosyl-4-methylthio-2-oxobutanoate + 7,8-Diaminononanoate (R03231, EC 2.6.1.62). Catalysed by adenosylmethionine---8-amino-7-oxononanoate aminotransferase: bioA (MHIB_16210).
4. 7,8-Diaminononanoate => Dethiobiotin. ATP + 7,8-Diaminononanoate + CO2 <=> ADP + Orthophosphate + Dethiobiotin (R03182, EC 6.3.3.3). Catalysed by dethiobiotin synthetase: bioD (MHIB_16190).
5. Dethiobiotin => Biotin. Dethiobiotin + Sulfur donor + 2 S-Adenosyl-L-methionine + 2 e- + 2 H+ <=> Biotin + 2 L-Methionine + 2 5'-Deoxyadenosine (R01078, EC 2.8.1.6). Catalysed by biotin synthase: bioB (MHIB_16160).

## Further reactions
3-Ketoglutaryl-[acp] methyl ester => 3-Hydroxyglutaryl-[acp] methyl ester. 3-Ketoglutaryl-[acp] methyl ester + NADPH + H+ <=> 3-Hydroxyglutaryl-[acp] methyl ester + NADP+ (R10116, EC 1.1.1.100). Catalysed by 3-oxoacyl-[acyl-carrier protein] reductase: fabG_2 (MHIB_13650), MHIB_28090, MHIB_29980, MHIB_31040, fabG4 (MHIB_32920), MHIB_40620.
3-Ketopimeloyl-[acp] methyl ester => 3-Hydroxypimeloyl-[acp] methyl ester. 3-Ketopimeloyl-[acp] methyl ester + NADPH + H+ <=> 3-Hydroxypimeloyl-[acp] methyl ester + NADP+ (R10120, EC 1.1.1.100). Catalysed by 3-oxoacyl-[acyl-carrier protein] reductase: fabG_2, MHIB_28090, MHIB_29980, MHIB_31040, fabG4, MHIB_40620.
8-Amino-7-(carboxyamino)nonanoate => Dethiobiotin. 8-Amino-7-(carboxyamino)nonanoate + ATP <=> Dethiobiotin + ADP + Orthophosphate (R12934, EC 6.3.3.3). Catalysed by dethiobiotin synthetase: bioD.
Biotin => Biotinyl-5'-AMP. ATP + Biotin <=> Diphosphate + Biotinyl-5'-AMP (R01074, EC 6.3.4.15). Catalysed by BirA family transcriptional regulator, biotin operon repressor / biotin---[acetyl-CoA-carboxylase] ligase: MHIB_24770.
Biotinyl-5'-AMP => Holo-[carboxylase]. Biotinyl-5'-AMP + Apo-[carboxylase] <=> AMP + Holo-[carboxylase] (R05145, EC 6.3.4.15). Catalysed by BirA family transcriptional regulator, biotin operon repressor / biotin---[acetyl-CoA-carboxylase] ligase: MHIB_24770.

## Modules complete in this genome
Biotin biosynthesis, pimeloyl-ACP/CoA => biotin (M00123)
